Pja1
Organism: Mus musculus (translated from human by orthology)
Identifier: O55176
Protein name: E3 ubiquitin-protein ligase Praja-1

Regulation collected from pathway and interaction resources:
1. E2f4 (Transcription factor E2F4) regulates transcription of Pja1 [HTRIdb; PMID 17531812]
2. Myod1 (Myoblast determination protein 1) induces transcription of Pja1 [SIGNOR; PMID 28067271]
3. Binding partners, no direction known: Ascc2 [HPRD, SPIKE; PMID 16169070]; Atp5f1c [HPRD, SPIKE; PMID 16169070]; Gsr [HPRD, InnateDB, SPIKE; PMID 16169070]; Hnrnpl [HPRD, SPIKE; PMID 16169070]; Kif22 [HPRD, SPIKE; PMID 16169070]; Maged1 [HINT, HPRD, HuRI, IntAct, Lit-BM-17, SPIKE; PMID 11959851, 20864041, 32296183, 16713569]; Nscme3l [HINT, IntAct; PMID 20864041, 30185588, 33961781]; Nsmce3 [HINT, IntAct; PMID 20864041, 30185588, 33961781]; Pja1 [HINT, NetPath; PMID 12036302, 21513699, 36074076, 16247473]; Ribc2 [HPRD, SPIKE; PMID 16169070]; Ube2d2 [HINT, HPRD; PMID 12036302, 21461837, 36074076]